Organism: Kineobactrum salinum. Proteins placed by automatic annotation (unreviewed entries).

Member: thymidylate synthase (EC 2.1.1.45). Genes: thyA (G3T16_08730, A0A6C0U7M0)
  dUMP + (6R)-5,10-methylene-5,6,7,8-tetrahydrofolate = 7,8-dihydrofolate + dTMP [RHEA:12104]

Pathway: dTTP biosynthesis (pyrimidine metabolism) in Kineobactrum salinum.
